One subsystem of EMBL GEMs Thauera terpenica 58Eu, a genome-scale metabolic model of Thauera terpenica 58Eu: 7 reactions and 4 genes.
The model file names no subsystems; reactions are grouped by the subsystem or pathway that their identifiers have in BiGG, VMH, KEGG or MetaCyc, so a group may be only a fragment of its pathway.

1. 4 hydroxyphenylacetate 3 monooxygenase FADH2, EC 1.14.14.9
   FADH2 + O2 + 4-Hydroxyphenylacetate -> FAD + H2O + 3-4-Dihydroxyphenylacetate  (cytosol)
   Genes: WP_021248349.1

2. 3 4 dihydroxyphenylacetate 2 3 dioxygenase, EC 1.13.11.15
   O2 + 3-4-Dihydroxyphenylacetate -> H+ + 2-Hydroxy-5-carboxymethylmuconate-Semialdehyde  (cytosol)

3. 5 carboxymethyl 2 hydroxymuconate delta isomerase, EC 5.3.3.10
   5-Carboxymethyl-2-hydroxymuconate -> 5-Carboxy-2-oxohept-3-enedioate  (cytosol)

4. 5 carboxy 2 oxohept 3 enedioate decarboxylation
   H+ + 5-Carboxy-2-oxohept-3-enedioate -> CO2 + 2-Hydroxyhepta-2-4-dienedioate  (cytosol)
   Genes: WP_021248002.1

5. 2hh24dd hydratase
   H2O + 2-Hydroxyhepta-2-4-dienedioate -> 4-Hydroxy-2-ketopimelate  (cytosol)
   Genes: WP_021251089.1

6. 4h2kpi Lyase, EC 4.1.2.52
   4-Hydroxy-2-ketopimelate -> Pyruvate + Succinic semialdehyde  (cytosol)
   Genes: WP_031347105.1

7. 4 hydroxyphenylacetate 3 monooxygenase nadh, EC 1.14.14.9
   H+ + NADH + O2 + 4-Hydroxyphenylacetate -> H2O + NAD+ + 3-4-Dihydroxyphenylacetate  (cytosol)
   Genes: WP_021248349.1

Genes: WP_021251089.1, WP_031347105.1, WP_021248349.1, WP_021248002.1

Subsystem: 4 hydroxyphenylacetate catabolism